L-methionine biosynthesis via de novo pathway in Paenibacillus pasadenensis

Class: Amino-acid biosynthesis. Proteins placed by automatic annotation (unreviewed entries).

Sub-pathway: L-homoserine from L-aspartate
Step 1 of 3: aspartate kinase (EC 2.7.2.4). Genes: B8V81_3970 (A0A2N5N5H2), B8V81_4573 (A0A2N5N727)
  L-aspartate + ATP = 4-phospho-L-aspartate + ADP [RHEA:23776]
Step 3 of 3: homoserine dehydrogenase (EC 1.1.1.3). Genes: B8V81_1143 (A0A2N5N9A9)
  L-homoserine + NADP(+) = L-aspartate 4-semialdehyde + NADPH + H(+) [RHEA:15761]

Sub-pathway: L-methionine from L-homocysteine (MetE route)
Step 1 of 1: 5-methyltetrahydropteroyltriglutamate--homocysteine S-methyltransferase (EC 2.1.1.14). Genes: metE (B8V81_1698, A0A2N5NAY8)
  5-methyltetrahydropteroyltri-L-glutamate + L-homocysteine = tetrahydropteroyltri-L-glutamate + L-methionine [RHEA:21196]

Sub-pathway: L-methionine from L-homocysteine (MetH route)
Step 1 of 1: methionine synthase (EC 2.1.1.13). Genes: B8V81_4265 (A0A2N5N653)
  (6S)-5-methyl-5,6,7,8-tetrahydrofolate + L-homocysteine = (6S)-5,6,7,8-tetrahydrofolate + L-methionine [RHEA:11172]

Sub-pathway: O-acetyl-L-homoserine from L-homoserine
Step 1 of 1: homoserine O-acetyltransferase (EC 2.3.1.31). Genes: metAA (B8V81_1428, A0A2N5NA65)
  L-homoserine + acetyl-CoA = O-acetyl-L-homoserine + CoA [RHEA:13701]
